Organism: Magnolia biondii
Source: MapMan bin assignment (PLAZA 5.0)

Genes assigned to this bin (6):
MBI05_g12575_MAGBIO, MBI14_g39542_MAGBIO, MBI16_g32016_MAGBIO, MBI19_g19340_MAGBIO, MBI16_g23846_MAGBIO, MBI04_g07006_MAGBIO

MapMan bin: Protein modification > phosphorylation > STE protein kinase superfamily > protein kinase (MAPKK)
Identifier: 18.4.2.1
Parent bin: Protein modification > phosphorylation > STE protein kinase superfamily
